A KEGG organism pathway
Organism: Gordonia pseudamarae (Prokaryotes > Bacteria > Actinomycetota > Gordonia)
Derived from the reference map by orthology, which does not show that the pathway is active here.

## Reaction sequence 1
Step 1: D-Glucose 1-phosphate => dTDP-glucose. dTTP + D-Glucose 1-phosphate <=> Diphosphate + dTDP-glucose (R02328, EC 2.7.7.24). Catalysed by glucose-1-phosphate thymidylyltransferase: rfbA (GII33_02130).
Step 2: dTDP-glucose => dTDP-4-oxo-6-deoxy-D-glucose. dTDP-glucose <=> dTDP-4-oxo-6-deoxy-D-glucose + H2O (R06513, EC 4.2.1.46). Catalysed by dTDP-glucose 4,6-dehydratase: rfbB (GII33_02125).
Step 3: dTDP-4-oxo-6-deoxy-D-glucose <=> dTDP-4-dehydro-beta-L-rhamnose (R06514, EC 5.1.3.13). Catalysed by dTDP-4-dehydrorhamnose 3,5-epimerase: GII33_02135.
Step 4: dTDP-4-dehydro-beta-L-rhamnose => dTDP-L-rhamnose. dTDP-L-rhamnose + NADP+ <=> dTDP-4-dehydro-beta-L-rhamnose + NADPH + H+ (R02777, EC 1.1.1.133). Catalysed by dTDP-4-dehydrorhamnose reductase: rfbD (GII33_07670).

## Reaction sequence 2
Step 1: GDP-mannose => GDP-4-dehydro-6-deoxy-D-mannose. GDP-mannose <=> GDP-4-dehydro-6-deoxy-D-mannose + H2O (R00888, EC 4.2.1.47). Catalysed by GDPmannose 4,6-dehydratase: gmd (GII33_18355).
Step 2: GDP-4-dehydro-6-deoxy-D-mannose => GDP-L-fucose. GDP-L-fucose + NADP+ <=> GDP-4-dehydro-6-deoxy-D-mannose + NADPH + H+ (R05692, EC 1.1.1.271). Catalysed by GDP-L-fucose synthase: GII33_18350.

## Further reactions
* UDP-glucose => UDP-glucuronate. UDP-glucose + H2O + 2 NAD+ <=> UDP-glucuronate + 2 NADH + 2 H+ (R00286, EC 1.1.1.22). Catalysed by UDPglucose 6-dehydrogenase: GII33_12225.
* D-Mannose 1-phosphate <=> GDP-mannose. GTP + D-Mannose 1-phosphate <=> Diphosphate + GDP-mannose (R00885, EC 2.7.7.13). Catalysed by mannose-1-phosphate guanylyltransferase: GII33_07680.
* D-Glucose 1-phosphate <=> UDP-glucose. UTP + D-Glucose 1-phosphate <=> Diphosphate + UDP-glucose (R00289, EC 2.7.7.9). Catalysed by UTP--glucose-1-phosphate uridylyltransferase: GII33_05675.
* N-Acetyl-alpha-D-glucosamine 1-phosphate => UDP-N-acetyl-alpha-D-glucosamine. UTP + N-Acetyl-alpha-D-glucosamine 1-phosphate <=> Diphosphate + UDP-N-acetyl-alpha-D-glucosamine (R00416, EC 2.7.7.23). Catalysed by bifunctional UDP-N-acetylglucosamine pyrophosphorylase / glucosamine-1-phosphate N-acetyltransferase: glmU (GII33_06215).

Name of this pathway: O-Antigen nucleotide sugar biosynthesis - Gordonia pseudamarae
KEGG pathway gpd00541
Class: Metabolism > Glycan biosynthesis and metabolism

## Modules complete in this genome
* dTDP-L-Rha biosynthesis, Glc-1P => dTDP-L-Rha (M00793)
* GDP-L-Fuc biosynthesis, GDP-Man => GDP-L-Fuc (M01016)
